Organism: Desulfarculus baarsii DSM 2075. Proteins placed by automatic annotation (unreviewed entries).

Member: UDP-3-O-(3-hydroxymyristoyl)glucosamine N-acyltransferase (EC 2.3.1.191). Genes: lpxD (Deba_2107, E1QIF5)
  a UDP-3-O-[(3R)-3-hydroxyacyl]-alpha-D-glucosamine + a (3R)-hydroxyacyl-[ACP] = a UDP-2-N,3-O-bis[(3R)-3-hydroxyacyl]-alpha-D-glucosamine + holo-[ACP] + H(+) [RHEA:53836]
Member: lipid-A-disaccharide synthase (EC 2.4.1.182). Genes: lpxB (Deba_2102, E1QIF0)
  a lipid X + a UDP-2-N,3-O-bis[(3R)-3-hydroxyacyl]-alpha-D-glucosamine = a lipid A disaccharide + UDP + H(+) [RHEA:67828]

Pathway: LPS lipid A biosynthesis (bacterial outer membrane biogenesis) in Desulfarculus baarsii DSM 2075.
